Organism: Pigmentiphaga H8, genome GCF_003854895.1 (Betaproteobacteria); 4 of 6 orthologous groups of one pathway present.

- PpsA, Phosphoenolpyruvate synthase/pyruvate phosphate dikinase (COG0574; EC 2.7.9.1;EC 2.7.9.2): EGT29_RS14745 (WP_124689698.1, 787 aa)
  pyruvate + phosphate + ATP = phosphoenolpyruvate + AMP + diphosphate + H(+); pyruvate + ATP + H2O = phosphoenolpyruvate + AMP + phosphate + 2 H(+)
- PckG, Phosphoenolpyruvate carboxykinase, GTP-dependent (COG1274; EC 4.1.1.32): EGT29_RS27815 (WP_124692045.1, 619 aa)
  oxaloacetate + GTP = phosphoenolpyruvate + GDP + CO2
- Fbp, Fructose-1,6-bisphosphatase (COG0158; EC 3.1.3.11): EGT29_RS09155 (WP_124688731.1, 337 aa)
  beta-D-fructose 1,6-bisphosphate + H2O = beta-D-fructose 6-phosphate + phosphate
- SuhB, Archaeal fructose-1,6-bisphosphatase (COG0483; EC 3.1.3.11): EGT29_RS04465 (WP_124687888.1, 286 aa), EGT29_RS09700 (WP_124688830.1, 271 aa)
  beta-D-fructose 1,6-bisphosphate + H2O = beta-D-fructose 6-phosphate + phosphate
Not found in this genome: PckA (COG1866), FbpC (COG3855)

Pathway or system: Gluconeogenesis.
